DTDP-L-rhamnose biosynthesis in Lactobacillus ultunensis DSM 16047

Class: Carbohydrate biosynthesis. Proteins placed by automatic annotation (unreviewed entries).

Member: dTDP-4-dehydrorhamnose 3,5-epimerase (EC 5.1.3.13). Genes: rfbC (HMPREF0548_1645, C2EPP9)
  dTDP-4-dehydro-6-deoxy-alpha-D-glucose = dTDP-4-dehydro-beta-L-rhamnose [RHEA:16969]
Other members. Genes: rfbD (HMPREF0548_1646, C2EPQ0)
